Organism: Schrenkiella parvula
Source: MapMan bin assignment (PLAZA 5.0)

Genes assigned to this bin (8):
Sp7g30090 Sp5g26120 Sp2g20110 Sp4g18130 Sp3g03480 Sp6g04790 Sp3g20770 Sp4g04690

MapMan bin: Cytoskeleton organisation > microtubular network > microtubule dynamics > microtubule-stabilizing factor (WDL)
Identifier: 20.1.5.2
Parent bin: Cytoskeleton organisation > microtubular network > microtubule dynamics
